MapMan bin: Vesicle trafficking > ER export trafficking > Coat protein II (COPII) coatomer machinery > coat protein complex > Sec23/24 cargo adaptor subcomplex
Species: Populus trichocarpa
Database: MapMan bin assignment (PLAZA 5.0)
Identifier: 22.1.1.1.3
Parent bin: Vesicle trafficking > ER export trafficking > Coat protein II (COPII) coatomer machinery > coat protein complex
Child terms with annotated genes: Vesicle trafficking > ER export trafficking > Coat protein II (COPII) coatomer machinery > coat protein complex > Sec23/24 cargo adaptor subcomplex > component Sec23 (6); Vesicle trafficking > ER export trafficking > Coat protein II (COPII) coatomer machinery > coat protein complex > Sec23/24 cargo adaptor subcomplex > component Sec24 (4)

Vesicle trafficking > ER export trafficking > Coat protein II (COPII) coatomer machinery > coat protein complex > Sec23/24 cargo adaptor subcomplex > component Sec23 (6):
- LOC7467524 (protein transport protein sec23-1)
- LOC7463384 (protein transport protein SEC23)
- LOC7498040 (protein transport protein sec23-1)
- LOC18108006 (protein transport protein SEC23)
- LOC18096542 (protein transport protein SEC23)
- LOC7492035 (protein transport protein SEC23)

Vesicle trafficking > ER export trafficking > Coat protein II (COPII) coatomer machinery > coat protein complex > Sec23/24 cargo adaptor subcomplex > component Sec24 (4):
- LOC7469799 (protein transport protein Sec24-like At3g07100)
- LOC7458609 (protein transport protein Sec24-like At3g07100)
- LOC18098930 (protein transport protein Sec24-like At4g32640)
- LOC18110981 (protein transport protein Sec24-like At4g32640)
